MapMan bin: RNA biosynthesis > RNA polymerase I-dependent transcription > transcription termination factor (TTF1)
Species: Aegilops tauschii
Database: MapMan bin assignment (PLAZA 5.0)
Identifier: 15.2.6
Parent bin: RNA biosynthesis > RNA polymerase I-dependent transcription

Genes assigned to this bin (1):
- AET7Gv20553800
